Organism: Glycomyces harbinensis. Proteins placed by automatic annotation (unreviewed entries).

Sub-pathway: FMN from riboflavin (ATP route)
Step 1 of 1: riboflavin kinase (EC 2.7.1.26); FAD synthase (EC 2.7.7.2). Genes: SAMN05216270_102434 (A0A1G6T1T8)
  riboflavin + ATP = FMN + ADP + H(+) [RHEA:14357]
  FMN + ATP + H(+) = FAD + diphosphate [RHEA:17237]

Pathway: FMN biosynthesis (cofactor biosynthesis) in Glycomyces harbinensis.
